Organism: Thermopolyspora flexuosa. Proteins placed by automatic annotation (unreviewed entries).

Sub-pathway: L-glutamate from L-proline
Step 1 of 2: proline dehydrogenase (EC 1.5.5.2). Genes: FHX40_2650 (A0A543IZD5)
  L-proline + a quinone = (S)-1-pyrroline-5-carboxylate + a quinol + H(+) [RHEA:23784]
Step 2 of 2: L-glutamate gamma-semialdehyde dehydrogenase (EC 1.2.1.88). Genes: FHX40_2651 (A0A543IZE0)
  L-glutamate 5-semialdehyde + NAD(+) + H2O = L-glutamate + NADH + 2 H(+) [RHEA:30235]

Pathway: L-proline degradation into L-glutamate (amino-acid degradation) in Thermopolyspora flexuosa.
